Organism: Medicago truncatula
Source: MapMan bin assignment (PLAZA 5.0)

Genes assigned to this bin (3):
- Medtr4g485620
- Medtr4g485630
- Medtr8g066610

MapMan bin: Secondary metabolism > phenolics > flavonoid biosynthesis > flavonol glycosides > flavonol 3-O-glycosyltransferase
Identifier: 9.2.2.7.1
Parent bin: Secondary metabolism > phenolics > flavonoid biosynthesis > flavonol glycosides
